Organism: Algibacter luteus. Proteins placed by automatic annotation (unreviewed entries).

Member: mannonate dehydratase (EC 4.2.1.8). Genes: uxuA (SAMN05216261_0261, A0A1M6A718)
  D-mannonate = 2-dehydro-3-deoxy-D-gluconate + H2O [RHEA:20097]
Member: glucuronate isomerase (EC 5.3.1.12). Genes: uxaC (SAMN05216261_0257, A0A1M6A6U7)
  aldehydo-D-galacturonate = keto-D-tagaturonate [RHEA:27702]
  D-glucuronate = D-fructuronate [RHEA:13049]

Pathway: pentose and glucuronate interconversion (carbohydrate metabolism) in Algibacter luteus.
